RNA polymerase - Dyadobacter fermentans
KEGG pathway dfe03020
Organism: Dyadobacter fermentans (Prokaryotes > Bacteria > Bacteroidota > Dyadobacter)
Genes are placed on KEGG's reference pathway by orthology. The organism may not use every step.
Class: Genetic Information Processing > Transcription

## Genes
* Dfer_3449: DNA-directed RNA polymerase, beta subunit [K03043; EC 2.7.7.6]
* Dfer_3448: DNA-directed RNA polymerase, beta' subunit [K03046; EC 2.7.7.6]
* Dfer_4370: DNA-directed RNA polymerase, alpha subunit [K03040; EC 2.7.7.6]
* Dfer_2433: hypothetical protein [K03048]
